Organism: Stomatobaculum F0698, genome GCF_030644385.1 (Clostridia); 1 of 37 orthologous groups of one pathway present.

- YopM, Type III secretion system effector YopM, contains leucine-rich repeats (COG4886): QU660_RS01870 (WP_304946650.1, 261 aa), QU660_RS01875 (WP_304946651.1, 599 aa), QU660_RS07090 (WP_304945831.1, 305 aa)
Not found in this genome: FlgN (COG3418), MltE (COG0741), LcrH (COG6021), LcrQ (COG6030), SctA (COG6009), SctB (COG6010), SctD (COG6011), SctE (COG5613), SctF (COG6012), SctG (COG3126), SctI (COG6013), SctJ (COG4669), SctK (COG6014), SctL (COG1317), SctN (COG1157), SctO (COG6015), SctP (COG6016), SctQ (COG1886), SctR (COG4790), SctS (COG4794), SctT (COG4791), SctU (COG4792), SctV (COG4789), SctW (COG6017), SycN (COG6023), TyeA (COG6024), YlqH (COG2257), YopE (COG6025), YopH (COG5599), YopP (COG6026), YopR (COG6028), YopT (COG6029), YscB (COG6020), YscE (COG6019), YscG (COG6018), YscX (COG6022)

Pathway or system: Type III secretion system.
